Organism: Lonicera japonica
Source: MapMan bin assignment (PLAZA 5.0)

Genes assigned to this bin (1):
- Lj8P410T5

MapMan bin: RNA processing > pre-mRNA splicing > spliceosome-associated non-snRNP MOS4-associated complex (MAC) > associated components > component MOS2
Identifier: 16.2.5.2.8
Parent bin: RNA processing > pre-mRNA splicing > spliceosome-associated non-snRNP MOS4-associated complex (MAC) > associated components
